Peptidoglycan degradation in Pectobacterium atrosepticum SCRI1043

Class: Cell wall degradation. Proteins placed by automatic annotation (unreviewed entries).

Member. Genes: mpaA (ECA1991, Q6D5Q0)
  L-alanyl-gamma-D-glutamyl-meso-2,6-diaminopimelate + H2O = L-alanyl-D-glutamate + meso-2,6-diaminopimelate [RHEA:28398]
